# Tryptophan metabolism - Arthrobacter polaris
KEGG pathway apoa00380
Organism: Arthrobacter polaris (Prokaryotes > Bacteria > Actinomycetota > Arthrobacter)
The steps and any description are KEGG's general ones. This genome's genes are matched to them by orthology.
Only part of this genome's gene assignments is listed here.
Class: Metabolism > Amino acid metabolism

[Reactions]
L-Tryptophan => L-Formylkynurenine. L-Tryptophan + Oxygen <=> L-Formylkynurenine (R00678, EC 1.13.11.11). Catalysed by tryptophan 2,3-dioxygenase: kynA (J0916_08805).
3-Hydroxy-L-kynurenine => 3-Hydroxyanthranilate. 3-Hydroxy-L-kynurenine + H2O <=> 3-Hydroxyanthranilate + L-Alanine (R02668, EC 3.7.1.3). Catalysed by kynureninase: J0916_08810.
3-Hydroxyanthranilate => Cinnavalininate. 2 3-Hydroxyanthranilate + 4 Oxygen <=> Cinnavalininate + 2 Superoxide + 2 Hydrogen peroxide + 2 H+ (R02670, EC 1.11.1.6). Catalysed by catalase: J0916_12685.
Indole-3-acetaldehyde => Indole-3-acetate. Indole-3-acetaldehyde + NAD+ + H2O <=> Indole-3-acetate + NADH + H+ (R02678, EC 1.2.1.3). Catalysed by aldehyde dehydrogenase (NAD+): J0916_01090, J0916_07875, J0916_16665.
L-Formylkynurenine => Formylanthranilate. L-Formylkynurenine + H2O <=> Formylanthranilate + L-Alanine (R03936, EC 3.7.1.3). Catalysed by kynureninase: J0916_08810.
L-Kynurenine => Anthranilate. L-Kynurenine + H2O <=> Anthranilate + L-Alanine (R00987, EC 3.7.1.3). Catalysed by kynureninase: J0916_08810.
2-Oxoadipate => Glutaryl-CoA. 2-Oxoadipate + CoA + NAD+ <=> Glutaryl-CoA + CO2 + NADH + H+ (R01933, EC 1.2.1.-). Catalysed by dihydrolipoyl dehydrogenase: lpdA (J0916_04745).
Glutaryl-CoA => Crotonoyl-CoA. Glutaryl-CoA + Electron-transferring flavoprotein <=> Crotonoyl-CoA + Reduced electron-transferring flavoprotein + CO2 (R02488, EC 1.3.8.6). Catalysed by glutaryl-CoA dehydrogenase: J0916_03410, J0916_08130, J0916_08300, J0916_16360.
Acetoacetyl-CoA => Acetyl-CoA. 2 Acetyl-CoA <=> CoA + Acetoacetyl-CoA (R00238, EC 2.3.1.9). Catalysed by acetyl-CoA C-acetyltransferase: J0916_06710, J0916_06850, J0916_10680, J0916_12285.
5-Hydroxyindoleacetaldehyde => 5-Hydroxyindoleacetate. 5-Hydroxyindoleacetaldehyde + NAD+ + H2O <=> 5-Hydroxyindoleacetate + H+ + NADH (R04903, EC 1.2.1.3). Catalysed by aldehyde dehydrogenase (NAD+): J0916_01090, J0916_07875, J0916_16665.
